TRNA-queuosine biosynthesis in Paenibacillus sabinae T27

Class: tRNA modification. Proteins placed by automatic annotation (unreviewed entries).

Member: preQ1 synthase (EC 1.7.1.13). Genes: queF (PSAB_13400, X4ZZK0)
  7-aminomethyl-7-carbaguanine + 2 NADP(+) = 7-cyano-7-carbaguanine + 2 NADPH + 3 H(+) [RHEA:13409]
Member: tRNA-guanosine(34) preQ1 transglycosylase (EC 2.4.2.29). Genes: tgt (PSAB_18190, X4ZMR1)
  7-aminomethyl-7-carbaguanine + guanosine(34) in tRNA = 7-aminomethyl-7-carbaguanosine(34) in tRNA + guanine [RHEA:24104]
Member: S-adenosylmethionine:tRNA ribosyltransferase-isomerase (EC 2.4.99.17). Genes: queA (PSAB_18195, X5A2D6)
  7-aminomethyl-7-carbaguanosine(34) in tRNA + S-adenosyl-L-methionine = epoxyqueuosine(34) in tRNA + adenine + L-methionine + 2 H(+) [RHEA:32155]
